Ephx2
Organism: Mus musculus (translated from human by orthology)
Evidence: text mining, prediction, high-throughput screens or automatic expansion of pathway diagrams; not curated as such by hand
Identifier: P34914
Protein name: Bifunctional epoxide hydrolase 2

Text-mined or predicted regulation:
Transcription factors without a cited paper, each regulates transcription of Ephx2: E2f4, Foxp1, Gata2, Runx1 [PAZAR, DoRothEA confidence D]